MapMan bin: Multi-process regulation > SnRK1-kinase regulatory system > SnRK1 protein kinase complex > regulatory subunit beta
Species: Solanum tuberosum
Database: MapMan bin assignment (PLAZA 5.0)
Identifier: 27.3.1.2
Parent bin: Multi-process regulation > SnRK1-kinase regulatory system > SnRK1 protein kinase complex

Genes assigned to this bin (7):
- LOC102596474 (SNF1-related protein kinase regulatory subunit beta-2-like)
- PGSC0003DMG400005545
- LOC102585953 (SNF1-related protein kinase regulatory subunit beta-2)
- PGSC0003DMG400004655
- LOC102588777 (SNF1-related protein kinase regulatory subunit beta-2-like)
- LOC102595708 (SNF1-related protein kinase regulatory subunit beta-3-like)
- LOC102579035 (SNF1-related protein kinase regulatory subunit beta-3)
